MapMan bin: Phytohormone action > gibberellin > biosynthesis > ent-kaurene synthase
Species: Daucus carota
Database: MapMan bin assignment (PLAZA 5.0)
Identifier: 11.6.1.2
Parent bin: Phytohormone action > gibberellin > biosynthesis

Genes assigned to this bin (2):
- DCAR_016844
- DCAR_016843
